Polypeptide chain elongation in Gomphillus americanus

Class: Protein biosynthesis. Proteins placed by automatic annotation (unreviewed entries).

Member. Genes: TEF3 (GOMPHAMPRED_007757, A0A8H3IBX0)
  ATP + H2O = ADP + phosphate + H(+) [RHEA:13065]
Other members. Genes: MEF1 (GOMPHAMPRED_002760, A0A8H3ICN1)
